One subsystem of EMBL GEMs Halomonas halocynthiae DSM 14573, a genome-scale metabolic model of Halomonas halocynthiae DSM 14573: 5 reactions and 3 genes.
The model file names no subsystems; reactions are grouped by the subsystem or pathway that their identifiers have in BiGG, VMH, KEGG or MetaCyc, so a group may be only a fragment of its pathway.

- Acetyl-CoA + Decanoyl CoA <-> 3-Oxododecanoyl-CoA + CoA in the cytosol. Acetyl CoA C acyltransferase  decanoyl CoA (EC 2.3.1.16), encoded by WP_027967066.1.
- Acetyl-CoA + Dodecanoyl CoA n C120CoA <-> 3-Oxotetradecanoyl-CoA + CoA in the cytosol. Acetyl CoA C acyltransferase  dodecanoyl CoA, encoded by WP_027967066.1.
- O2 + 2 2-Methylbutanoyl-CoA -> 2 H2O + 2 Trans-2-Methylbut-2-enoyl-CoA in the cytosol. Acyl CoA dehydrogenase  2 methylbutnoyl CoA (EC 1.3.99.2), encoded by WP_027966392.1 or WP_027966998.1.
- NAD+ + Decanoyl CoA <-> Trans-Dec-2-enoyl-CoA + H+ + NADH in the cytosol. Acyl CoA dehydrogenase  decanoyl CoA (EC 1.1.1, 1.3.99.3), encoded by WP_027966998.1.
- NAD+ + Dodecanoyl CoA n C120CoA <-> H+ + NADH + Trans Dodec 2 enoyl CoA in the cytosol. Acyl CoA dehydrogenase  dodecanoyl CoA, encoded by WP_027966998.1.

Subsystem: Lipids